# D-Amino acid metabolism - Acidovorax sp. JS42
KEGG pathway ajs00470
Organism: Acidovorax sp. JS42 (Prokaryotes > Bacteria > Betaproteobacteria > Acidovorax)
Projected from a reference pathway through KEGG orthologs, so not all of it need apply to this organism.
Class: Metabolism > Metabolism of other amino acids

Reactions:
  D-Arginine => 5-Guanidino-2-oxopentanoate. D-Arginine + Acceptor + H2O <=> 5-Guanidino-2-oxopentanoate + Ammonia + Reduced acceptor (R11018, EC 1.4.99.6). Catalysed by D-arginine dehydrogenase: Ajs_2247.
  L-Alanine <=> D-Alanine (R00401, EC 5.1.1.1). Catalysed by alanine racemase: Ajs_0176.
  D-Alanine => D-Alanyl-D-alanine. ATP + 2 D-Alanine <=> ADP + Orthophosphate + D-Alanyl-D-alanine (R01150, EC 6.3.2.4). Catalysed by D-alanine-D-alanine ligase: Ajs_3668.
  D-Glutamine => D-Glutamate. D-Glutamine + H2O <=> D-Glutamate + Ammonia (R01579, EC 3.5.1.38). Catalysed by glutamin-(asparagin-)ase: Ajs_3863.
  D-Glutamate => UDP-N-acetylmuramoyl-L-alanyl-D-glutamate. ATP + UDP-N-acetylmuramoyl-L-alanine + D-Glutamate <=> ADP + Orthophosphate + UDP-N-acetylmuramoyl-L-alanyl-D-glutamate (R02783, EC 6.3.2.9). Catalysed by UDP-N-acetylmuramoylalanine--D-glutamate ligase: Ajs_3672.
  L-Glutamate <=> D-Glutamate (R00260, EC 5.1.1.3). Catalysed by glutamate racemase: Ajs_2867.
  D-Serine <=> Pyruvate. D-Serine <=> Pyruvate + Ammonia (R00221, EC 4.3.1.18). Catalysed by D-serine dehydratase: Ajs_2250.
  D-Phenylalanine => Phenylpyruvate. D-Phenylalanine + H2O + Quinone <=> Phenylpyruvate + Ammonia + Hydroquinone (R01374, EC 1.4.5.1). Catalysed by D-amino-acid dehydrogenase: Ajs_0071, Ajs_2587, Ajs_3886.
  D-Threonine <=> Acetaldehyde + Glycine. D-Threonine <=> Glycine + Acetaldehyde (R08195, EC 4.1.2.42). Catalysed by D-threonine aldolase: Ajs_0490.
  LL-2,6-Diaminoheptanedioate <=> meso-2,6-Diaminoheptanedioate (R02735, EC 5.1.1.7). Catalysed by diaminopimelate epimerase: Ajs_3688.
  meso-2,6-Diaminoheptanedioate => L-Lysine. meso-2,6-Diaminoheptanedioate <=> L-Lysine + CO2 (R00451, EC 4.1.1.20). Catalysed by diaminopimelate decarboxylase: Ajs_0716.

Compounds on the reference map, across all species:
Pyruvate; L-Glutamate; 2-Oxoglutarate; Oxaloacetate; Glycine; L-Alanine; L-Lysine; L-Aspartate; L-Arginine; L-Glutamine; L-Serine; L-Methionine; L-Ornithine; L-Phenylalanine; Acetaldehyde; L-Cysteine; D-Alanine; Putrescine; L-Histidine; L-Proline; Phenylpyruvate; L-Threonine; D-Glutamate; D-Aspartate; 5-Aminopentanoate; 2,5-Dioxopentanoate; D-Ornithine; N-Acetyl-L-glutamate; LL-2,6-Diaminoheptanedioate; meso-2,6-Diaminoheptanedioate; UDP-N-acetylmuramoyl-L-alanyl-D-glutamate; D-Lysine; D-Serine; D-Proline; D-Arginine; D-Cysteine; D-Glutamine; D-Threonine; D-Methionine; D-Alanyl-D-alanine; 5-Amino-2-oxopentanoic acid; Hydroxyproline; 4-Methylthio-2-oxobutanoic acid; Bacitracin; Cadaverine; D-Lombricine; 5-Oxo-D-proline; D-Phenylalanine; N-Phospho-D-lombricine; 6-Amino-2-oxohexanoate; 2-Amino-4-oxopentanoic acid; cis-4-Hydroxy-D-proline; 1-Pyrroline-2-carboxylate; 5-Guanidino-2-oxopentanoate; 5-D-Glutamyl-D-glutamyl-peptide; (2R,4S)-2,4-Diaminopentanoate; O-D-Alanyl-poly(ribitol phosphate); 1-Pyrroline-4-hydroxy-2-carboxylate; D-Alanyl-alanyl-poly(glycerolphosphate); (2R,5S)-2,5-Diaminohexanoate; N-Acetyl-D-phenylalanine; 2-Amino-5-oxohexanoate; Linatine; 2-Oxo-4-hydroxy-5-aminovalerate; Pyrrole-2-carboxylate; D-Histidine; Staphylopine; (2S)-2-Amino-4-{[(1R)-1-carboxy-2-(1H-imidazol-4-yl)ethyl]amino}butanoate; N-Acetyl-D-glutamate

Related pathways:
  Glycolysis / Gluconeogenesis; Citrate cycle (TCA cycle); Alanine, aspartate and glutamate metabolism; Glycine, serine and threonine metabolism; Cysteine and methionine metabolism; Lysine biosynthesis; Lysine degradation; Arginine and proline metabolism; Histidine metabolism; Phenylalanine metabolism; Peptidoglycan biosynthesis; Pyruvate metabolism
